4-aminobutanoate degradation in Arabidopsis lyrata subsp. lyrata

Class: Amino-acid degradation. Proteins placed by automatic annotation (unreviewed entries).

Member: succinate-semialdehyde dehydrogenase (NAD(+)) (EC 1.2.1.24); succinate-semialdehyde dehydrogenase [NAD(P)(+)] (EC 1.2.1.16). Genes: ARALYDRAFT_477110 (D7KWH9)
  succinate semialdehyde + NAD(+) + H2O = succinate + NADH + 2 H(+) [RHEA:13217]
